Organism: Sphingobium algorifonticola. Proteins placed by automatic annotation (unreviewed entries).

Sub-pathway: L-threonine from L-aspartate
Step 1 of 5: aspartate kinase (EC 2.7.2.4). Genes: ENE74_05705 (A0A437J8E5)
  L-aspartate + ATP = 4-phospho-L-aspartate + ADP [RHEA:23776]
Step 2 of 5: aspartate-semialdehyde dehydrogenase (EC 1.2.1.11). Genes: asd (ENE74_10530, A0A437J6U3)
  L-aspartate 4-semialdehyde + phosphate + NADP(+) = 4-phospho-L-aspartate + NADPH + H(+) [RHEA:24284]
Step 4 of 5: homoserine kinase (EC 2.7.1.39). Genes: thrB (ENE74_07230, A0A437J972)
  L-homoserine + ATP = O-phospho-L-homoserine + ADP + H(+) [RHEA:13985]
Step 5 of 5: threonine synthase (EC 4.2.3.1). Genes: ENE74_13395 (A0A437J5Y1)
  O-phospho-L-homoserine + H2O = L-threonine + phosphate [RHEA:10840]

Not placed at a step:
Other members. Genes: ENE74_06445 (A0A437J8S0)

Pathway: L-threonine biosynthesis (amino-acid biosynthesis) in Sphingobium algorifonticola.
